MapMan bin: Protein homeostasis > protein quality control > smallHsp holdase chaperone activities > class-ER protein
Species: Glycine max
Database: MapMan bin assignment (PLAZA 5.0)
Identifier: 19.1.8.12
Parent bin: Protein homeostasis > protein quality control > smallHsp holdase chaperone activities

Genes assigned to this bin (6):
- Glyma.20G078400
- HSP22.0 (22.0 kDa class IV heat shock protein)
- HSP22.3 (low molecular weight heat shock protein Hsp22.3)
- HSP22.5 (heat shock protein Hsp22.5)
- LOC100500319 (alpha crystallin domain-containing protein)
- LOC100809008 (17.6 kDa class I heat shock protein)
